Organism: Nymphaea colorata

Inferred computationally, by protein orthology, from the curated rice pathway; names of forms and residue numbers follow that pathway's proteins.

Steps, following the curated links (steps without a link are placed after those that make their inputs):

(1) dihydroneopterin aldolase
dihydroneopterin => glycolaldehyde + 6-hydroxymethyl-dihydropterin
Compartment: cytosol
Enzyme or catalyst: NC4G0011660, dihydroneopterin aldolase activity (EC 4.1.2.25)
Where:
  dihydroneopterin = 7,8-dihydroneopterin
Leads to: step 2

(2) 2-amino-4-hydroxy-6-hydroxymethyldihydropteridine pyrophosphokinase
6-hydroxymethyl-dihydropterin + ATP => 2-amino-4-hydroxy-6-hydroxymethyl-7,8-dihydropteridine diphosphate + AMP
Compartment: cytosol
Enzyme or catalyst: NC8G0271120, 2-amino-4-hydroxy-6-hydroxymethyldihydropteridine diphosphokinase activity (EC 2.7.6.3)
Where:
  2-amino-4-hydroxy-6-hydroxymethyl-7,8-dihydropteridine diphosphate = (2-amino-4-hydroxy-7,8-dihydropteridin-6-yl)methyl trihydrogen diphosphate
Leads to: step 3

(3) Dihydropteroate synthase
ABENZ + 2-amino-4-hydroxy-6-hydroxymethyl-7,8-dihydropteridine diphosphate => 7,8-dihydropteroate + PPi
Compartment: cytosol
Enzyme or catalyst: dihydropteroate synthase, dihydropteroate synthase activity (EC 2.5.1.15)
Where:
  ABENZ = 4-aminobenzoic acid
  7,8-dihydropteroate = 7,8-dihydropteroic acid
  dihydropteroate synthase = any of NC8G0271120, NC9G0172250

(4) dihydrofolate reductase
DHF + NADPH + H+ => NADP+ + THF
Compartment: cytosol
Enzyme or catalyst: NC2G0010130, dihydrofolate reductase activity (EC 1.5.1.3)
Where:
  DHF = dihydrofolate(2-)
  THF = (6S)-5,6,7,8-tetrahydrofolate(2-)
Leads on, in another pathway, to: folylpolyglutamate synthetase; tetrahydrofolate synthase; Glycine hydroxymethyltransferase; Glycine hydroxymethyltransferase II

(5) phosphoribosylglycinamide formyltransferase
10-formyl-THF + PRGA => N-Formyl-GAR + THF
Compartment: cytosol
Enzyme or catalyst: NC1G0089880, phosphoribosylglycinamide formyltransferase activity (EC 2.1.2.2)
Where:
  10-formyl-THF = 10-formyltetrahydrofolate(2-)
  PRGA = N(1)-(5-phospho-beta-D-ribosyl)glycinamide(1-)
  N-Formyl-GAR = N(2)-formyl-N(1)-(5-phospho-beta-D-ribosyl)glycinamide(2-)

Genes (5): NC1G0089880, NC2G0010130, NC4G0011660, NC8G0271120, NC9G0172250

These steps make up the pathway: Tetrahydrofolate biosynthesis I
Plant Reactome R-NCO-1119265; GO: tetrahydrofolate biosynthetic process (GO:0046654)

Parent pathway: Cofactor biosyntheses